S-adenosyl-L-methionine biosynthesis in Algoriphagus aquimarinus

Class: Amino-acid biosynthesis. Proteins placed by automatic annotation (unreviewed entries).

Sub-pathway: S-adenosyl-L-methionine from L-methionine
Step 1 of 1: methionine adenosyltransferase (EC 2.5.1.6). Genes: metK (SAMN04489723_10178, A0A1I0V9E4)
  L-methionine + ATP + H2O = S-adenosyl-L-methionine + phosphate + diphosphate [RHEA:21080]
